Organism: Rhizobium deserti. Proteins placed by automatic annotation (unreviewed entries).

Member: phosphogluconate dehydratase (EC 4.2.1.12). Genes: edd (E2F50_12450, A0A4R5UGN0)
  6-phospho-D-gluconate = 2-dehydro-3-deoxy-6-phospho-D-gluconate + H2O [RHEA:17277]

Pathway: Entner-Doudoroff pathway (carbohydrate metabolism) in Rhizobium deserti.
